AGORA2 Prevotella enoeca JCM 12259: Thiamine metabolism
Organism: Prevotella enoeca JCM 12259
6 reactions and 7 genes.
Reactions are grouped by the subsystem they have in other AGORA2 strains.

- 4-Amino-2-methyl-5-phosphomethylpyrimidine + ATP => 2-Methyl-4-amino-5-hydroxymethylpyrimidine diphosphate + ADP in the cytoplasm. phosphomethylpyrimidine kinase (EC 2.7.4.7), encoded by g.242258.CDS.2171.
- 2-Methyl-4-amino-5-hydroxymethylpyrimidine diphosphate + 4-Methyl-5-(2-phosphoethyl)-thiazole + H+ => Diphosphate + Thiamin monophosphate in the cytoplasm. thiamine-phosphate diphosphorylase (EC 2.5.1.3), encoded by g.242258.CDS.1345.
- ATP + Thiamin monophosphate => ADP + Thiamine diphosphate in the cytoplasm. thiamine-phosphate kinase (EC 2.7.4.16), encoded by g.242258.CDS.2442 or g.242258.CDS.2090.
- ATP + L-cysteine + 1-deoxy-D-xylulose 5-phosphate + L-tyrosine => 4-Hydroxy-benzyl alcohol + 4-Methyl-5-(2-phosphoethyl)-thiazole + L-alanine + AMP + CO2 + H2O + H+ + Diphosphate in the cytoplasm. thiazole phosphate synthesis, encoded by unknown genes and g.242258.CDS.1899.
- ATP + Thiamin => ADP + H+ + Thiamin monophosphate in the cytoplasm. thiamine kinase (EC 2.7.1.89), no gene assigned.
- H2O + Thiamin => 4-Amino-5-hydroxymethyl-2-methylpyrimidine + 4-Methyl-5-(2-hydroxyethyl)-thiazole + H+ in the cytoplasm. thiaminase (EC 3.5.99.2), encoded by g.242258.CDS.2092 or g.242258.CDS.2706.